A KEGG organism pathway
Organism: Pseudomonas kermanshahensis (Prokaryotes > Bacteria > other Gammaproteobacteria > Pseudomonas)
Projected from a reference pathway through KEGG orthologs, so not all of it need apply to this organism.
Only part of this genome's gene assignments is listed here.

## Reaction sequence 1
1) Choline => Betaine aldehyde. Choline + Acceptor <=> Betaine aldehyde + Reduced acceptor (R01025, EC 1.1.99.1). Catalysed by choline dehydrogenase: betA (PZ739_16765), betA (PZ739_26015).
2) Betaine aldehyde => Betaine. Betaine aldehyde + NAD+ + H2O <=> Betaine + NADH + 2 H+ (R02565, EC 1.2.1.8). Catalysed by betaine-aldehyde dehydrogenase: PZ739_03595, PZ739_17870, betB (PZ739_26010). Alternatively: Betaine aldehyde + NADP+ + H2O <=> Betaine + NADPH + 2 H+ (R02566, EC 1.2.1.8). Catalysed by betaine-aldehyde dehydrogenase: PZ739_03595, PZ739_17870, betB.

## Reaction sequence 2 (genes listed for only part of it)
1) Tetrahydrofolate <=> 5,10-Methylenetetrahydrofolate. 5,10-Methylenetetrahydrofolate + Glycine + H2O <=> Tetrahydrofolate + L-Serine (R00945, EC 2.1.2.1). Catalysed by glycine hydroxymethyltransferase: PZ739_01640, PZ739_03385, PZ739_16740.
2) 5,10-Methylenetetrahydrofolate <=> 5,10-Methenyltetrahydrofolate. 5,10-Methylenetetrahydrofolate + NADP+ <=> 5,10-Methenyltetrahydrofolate + NADPH (R01220, EC 1.5.1.5). Catalysed by methylenetetrahydrofolate dehydrogenase (NADP+) / methenyltetrahydrofolate cyclohydrolase: folD (PZ739_08965), folD (PZ739_17425).
3) 5,10-Methenyltetrahydrofolate <=> 10-Formyltetrahydrofolate. 5,10-Methenyltetrahydrofolate + H2O <=> 10-Formyltetrahydrofolate + H+ (R01655, EC 3.5.4.9). Catalysed by methylenetetrahydrofolate dehydrogenase (NADP+) / methenyltetrahydrofolate cyclohydrolase: folD.
4) 10-Formyltetrahydrofolate <=> Tetrahydrofolate. Reaction R00943.

## Reaction sequence 3 (genes listed for only part of it)
1) L-Methionine => S-Adenosyl-L-methionine. Orthophosphate + Diphosphate + S-Adenosyl-L-methionine <=> ATP + L-Methionine + H2O (R00177, EC 2.5.1.6). Catalysed by S-adenosylmethionine synthetase: metK (PZ739_25525).
2) S-Adenosyl-L-methionine => S-Adenosyl-L-homocysteine. Reaction R04858.
3) S-Adenosyl-L-homocysteine => L-Homocysteine. S-Adenosyl-L-homocysteine + H2O <=> Adenosine + L-Homocysteine (R00192, EC 3.13.2.1). Catalysed by adenosylhomocysteinase: ahcY (PZ739_25570).
4) L-Serine + L-Homocysteine => L-Cystathionine. Reaction R01290.

## Further reactions
  L-Cystathionine => L-Cysteine. L-Cystathionine + H2O <=> L-Cysteine + Ammonia + 2-Oxobutanoate (R01001, EC 4.4.1.1). Catalysed by cystathionine gamma-lyase: PZ739_21370.
  5-Methyltetrahydrofolate <=> Tetrahydrofolate. 5-Methyltetrahydrofolate + L-Homocysteine <=> Tetrahydrofolate + L-Methionine (R00946, EC 2.1.1.13). Catalysed by 5-methyltetrahydrofolate--homocysteine methyltransferase: metH (PZ739_09385).
  Tetrahydrofolate <=> 5,10-Methylenetetrahydrofolate. [Protein]-S8-aminomethyldihydrolipoyllysine + Tetrahydrofolate <=> Dihydrolipoylprotein + 5,10-Methylenetetrahydrofolate + Ammonia (R04125, EC 2.1.2.10). Catalysed by glycine cleavage system T protein (aminomethyltransferase): gcvT (PZ739_04870), gcvT (PZ739_16735), gcvT (PZ739_26750).
  5,10-Methylenetetrahydrofolate <=> Dihydrofolate. dUMP + 5,10-Methylenetetrahydrofolate <=> Dihydrofolate + dTMP (R02101, EC 2.1.1.45). Catalysed by thymidylate synthase: PZ739_26465.
  Dihydrofolate <=> Tetrahydrofolate. Tetrahydrofolate + NAD+ <=> Dihydrofolate + NADH + H+ (R00936, EC 1.5.1.3). Catalysed by dihydrofolate reductase: PZ739_26420; dihydromonapterin reductase / dihydrofolate reductase: folM (PZ739_23735).
  Dihydrofolate <=> Tetrahydrofolate. Tetrahydrofolate + NADP+ <=> Dihydrofolate + NADPH + H+ (R00939, EC 1.5.1.3). Catalysed by dihydrofolate reductase: PZ739_26420; dihydromonapterin reductase / dihydrofolate reductase: folM.
  5,10-Methylenetetrahydrofolate <=> Tetrahydrofolate. 5,10-Methylenetetrahydrofolate + dUMP + NADPH + H+ <=> Tetrahydrofolate + dTMP + NADP+ (R06613, EC 2.1.1.148). Catalysed by thymidylate synthase (FAD): thyX (PZ739_01380).
  5,10-Methylenetetrahydrofolate => 5-Methyltetrahydrofolate. 5-Methyltetrahydrofolate + NAD+ <=> 5,10-Methylenetetrahydrofolate + NADH + H+ (R07168, EC 1.5.1.54). Catalysed by methylenetetrahydrofolate reductase (NADH): PZ739_23805, metF (PZ739_25575).
  5,10-Methenyltetrahydrofolate => Folinic acid. Folinic acid <=> 5,10-Methenyltetrahydrofolate + H2O (R02300, EC 2.1.2.10). Catalysed by glycine cleavage system T protein (aminomethyltransferase): gcvT.
  Folinic acid => 5,10-Methenyltetrahydrofolate. ATP + Folinic acid + H+ <=> ADP + Orthophosphate + 5,10-Methenyltetrahydrofolate (R02301, EC 6.3.3.2). Catalysed by 5-formyltetrahydrofolate cyclo-ligase: PZ739_26805.
  5,10-Methenyltetrahydrofolate => Tetrahydrofolate. 5'-Phosphoribosylglycinamide + 5,10-Methenyltetrahydrofolate + H2O <=> 5'-Phosphoribosyl-N-formylglycinamide + Tetrahydrofolate (R04326, EC 2.1.2.2). Catalysed by phosphoribosylglycinamide formyltransferase 1: purN (PZ739_06235).
  10-Formyltetrahydrofolate => Tetrahydrofolate. 10-Formyltetrahydrofolate + H2O <=> Formate + Tetrahydrofolate (R00944, EC 3.5.1.10). Catalysed by formyltetrahydrofolate deformylase: purU (PZ739_01665), purU (PZ739_17420), purU (PZ739_22875).
  10-Formyltetrahydrofolate <=> Tetrahydrofolate. 10-Formyltetrahydrofolate + 5'-Phosphoribosylglycinamide <=> Tetrahydrofolate + 5'-Phosphoribosyl-N-formylglycinamide (R04325, EC 2.1.2.2). Catalysed by phosphoribosylglycinamide formyltransferase 1: purN.
  10-Formyltetrahydrofolate <=> Tetrahydrofolate. 10-Formyltetrahydrofolate + 1-(5'-Phosphoribosyl)-5-amino-4-imidazolecarboxamide <=> Tetrahydrofolate + 1-(5'-Phosphoribosyl)-5-formamido-4-imidazolecarboxamide (R04560, EC 2.1.2.3). Catalysed by phosphoribosylaminoimidazolecarboxamide formyltransferase / IMP cyclohydrolase: purH (PZ739_24815).
  Folate => Tetrahydrofolate. Tetrahydrofolate + 2 NAD+ <=> Folate + 2 NADH + 2 H+ (R00937, EC 1.5.1.3). Catalysed by dihydrofolate reductase: PZ739_26420.
  Folate => Tetrahydrofolate. Tetrahydrofolate + 2 NADP+ <=> Folate + 2 NADPH + 2 H+ (R00940, EC 1.5.1.3). Catalysed by dihydrofolate reductase: PZ739_26420.
  Folate <=> Dihydrofolate. Dihydrofolate + NAD+ <=> Folate + NADH + H+ (R02235, EC 1.5.1.3). Catalysed by dihydrofolate reductase: PZ739_26420.
  Folate <=> Dihydrofolate. Dihydrofolate + NADP+ <=> Folate + NADPH + H+ (R02236, EC 1.5.1.3). Catalysed by dihydrofolate reductase: PZ739_26420.

## Other genes on the map
  gcvP (PZ739_04880): aminomethyl-transferring glycine dehydrogenase [K00281; EC 1.4.4.2]
  gcvP (PZ739_16745): aminomethyl-transferring glycine dehydrogenase [K00281; EC 1.4.4.2]
  gcvP (PZ739_26740): aminomethyl-transferring glycine dehydrogenase [K00281; EC 1.4.4.2]
  lpdA (PZ739_19525): dihydrolipoyl dehydrogenase [K00382; EC 1.8.1.4]
  lpdA (PZ739_20560): dihydrolipoyl dehydrogenase [K00382; EC 1.8.1.4]
  lpdA (PZ739_27620): dihydrolipoyl dehydrogenase [K00382; EC 1.8.1.4]
  gcvH (PZ739_04885): glycine cleavage system protein GcvH [K02437]
  gcvH (PZ739_16750): glycine cleavage system protein GcvH [K02437]
  gcvH (PZ739_26745): glycine cleavage system protein GcvH [K02437]

Name of this pathway: One carbon pool by folate - Pseudomonas kermanshahensis
KEGG pathway pkm00670
Class: Metabolism > Metabolism of cofactors and vitamins

## Modules complete in this genome
  Betaine biosynthesis, choline => betaine (M00555)
  Glycine cleavage system (M00621)
